L-valine degradation in Elaeis guineensis

Class: Amino-acid degradation. Proteins placed by automatic annotation (unreviewed entries).

Member: 3-hydroxyisobutyrate dehydrogenase (EC 1.1.1.31). Genes: LOC105049084 (A0A6I9RI88)
  3-hydroxy-2-methylpropanoate + NAD(+) = 2-methyl-3-oxopropanoate + NADH + H(+) [RHEA:17681]
